Fatty acid synthesis in Alistipes onderdonkii ERR1022461
Subsystem of AGORA2 Alistipes onderdonkii ERR1022461, a genome-scale metabolic model of Alistipes onderdonkii ERR1022461, version 2.01. It holds 92 reactions and 12 genes.

- H+ + NADH + trans-Dec-2-enoyl-[acyl-carrier protein] → Decanoyl-ACP (n-C10:0ACP) + NAD+ in the cytosol. enoyl-[acyl-carrier-protein] reductase (NADH) (n-C10:0) (EC 1.3.1.9), encoded by ERR1022461.contigs.RAST.CDS.2762.
- Decanoyl-ACP (n-C10:0ACP) + H+ + Malonyl-[acyl-carrier protein] → 3-Oxododecanoyl-[acyl-carrier protein] + acyl carrier protein + CO2 in the cytosol. 3-oxoacyl-[acyl-carrier-protein] synthase (n-C12:0) (EC 2.3.1.41), encoded by (ERR1022461.contigs.RAST.CDS.1644 and (ERR1022461.contigs.RAST.CDS.1322 or ERR1022461.contigs.RAST.CDS.1323 or ERR1022461.contigs.RAST.CDS.359)) or ERR1022461.contigs.RAST.CDS.1316.
- 3-Oxododecanoyl-[acyl-carrier protein] + H+ + NADPH ⇌ (R)-3-Hydroxydodecanoyl-[acyl-carrier protein] + NADP+ in the cytosol. 3-oxoacyl-[acyl-carrier-protein] reductase (n-C12:0) (EC 1.1.1.100), encoded by ERR1022461.contigs.RAST.CDS.1315 or ERR1022461.contigs.RAST.CDS.787 or ERR1022461.contigs.RAST.CDS.1324.
- acyl carrier protein + CO2 + H2O + Myristoyl-ACP (n-C14:0ACP) + 2 NADP+ → Dodecanoyl-ACP (n-C12:0ACP) + 3 H+ + Malonyl-[acyl-carrier protein] + 2 NADPH in the cytosol. Fatty-acyl-ACP synthase (n-C14:0ACP), reversed, no gene assigned.
- Dodecanoyl-ACP (n-C12:0ACP) + H+ + Malonyl-[acyl-carrier protein] → 3-Oxotetradecanoyl-[acyl-carrier protein] + acyl carrier protein + CO2 in the cytosol. 3-oxoacyl-[acyl-carrier-protein] synthase (n-C14:0) (EC 2.3.1.41), encoded by (ERR1022461.contigs.RAST.CDS.1644 and (ERR1022461.contigs.RAST.CDS.359 or ERR1022461.contigs.RAST.CDS.1323 or ERR1022461.contigs.RAST.CDS.1322)) or ERR1022461.contigs.RAST.CDS.1316.
- 3-Oxotetradecanoyl-[acyl-carrier protein] + H+ + NADPH ⇌ (R)-3-Hydroxytetradecanoyl-[acyl-carrier protein] + NADP+ in the cytosol. 3-oxoacyl-[acyl-carrier-protein] reductase (n-C14:0) (EC 1.1.1.100), encoded by ERR1022461.contigs.RAST.CDS.1324 or ERR1022461.contigs.RAST.CDS.787 or ERR1022461.contigs.RAST.CDS.1315.
- H+ + Malonyl-[acyl-carrier protein] + Octanoyl-ACP (n-C8:0ACP) → 3-Oxodecanoyl-[acyl-carrier protein] + acyl carrier protein + CO2 in the cytosol. 3-oxoacyl-[acyl-carrier-protein] synthase (n-C10:0) (EC 2.3.1.41), encoded by ((ERR1022461.contigs.RAST.CDS.1323 or ERR1022461.contigs.RAST.CDS.1322 or ERR1022461.contigs.RAST.CDS.359) and ERR1022461.contigs.RAST.CDS.1644) or ERR1022461.contigs.RAST.CDS.1316.
- 3-Oxodecanoyl-[acyl-carrier protein] + H+ + NADPH ⇌ (R)-3-Hydroxydecanoyl-[acyl-carrier protein] + NADP+ in the cytosol. 3-oxoacyl-[acyl-carrier-protein] reductase (n-C10:0) (EC 1.1.1.100), encoded by ERR1022461.contigs.RAST.CDS.1315 or ERR1022461.contigs.RAST.CDS.787 or ERR1022461.contigs.RAST.CDS.1324.
- 10-methyl-undecanoyl-ACP + H+ + Malonyl-[acyl-carrier protein] → 12-methyl-3-oxo-tridecanoyl-ACP + acyl carrier protein + CO2 in the cytosol. 10-methyl-undecanoyl-ACPmalonyl-[acyl-carrier-protein] C-acyltransferase (decarboxylating) (EC 2.3.1.41), encoded by ERR1022461.contigs.RAST.CDS.1644 and (ERR1022461.contigs.RAST.CDS.1323 or ERR1022461.contigs.RAST.CDS.1322 or ERR1022461.contigs.RAST.CDS.359).
- 12-methyl-3-oxo-tridecanoyl-ACP + H+ + NADPH ⇌ 12-methyl-3-hydroxy-tridecanoyl-ACP + NADP+ in the cytosol. 12-methyl-3-oxo-tridecanoyl-ACPNADP+ oxidoreductase (EC 1.1.1.100), encoded by ERR1022461.contigs.RAST.CDS.1315 or ERR1022461.contigs.RAST.CDS.787 or ERR1022461.contigs.RAST.CDS.1324.
- 10-methyl-dodecanoyl-ACP + H+ + Malonyl-[acyl-carrier protein] → 12-methyl-3-oxo-tetra-decanoyl-ACP + acyl carrier protein + CO2 in the cytosol. 10-methyl-dodecanoyl-ACPmalonyl-[acyl-carrier-protein] C-acyltransferase (decarboxylating) (EC 2.3.1.41), encoded by (ERR1022461.contigs.RAST.CDS.1322 or ERR1022461.contigs.RAST.CDS.1323 or ERR1022461.contigs.RAST.CDS.359) and ERR1022461.contigs.RAST.CDS.1644.
- 12-methyl-3-oxo-tetra-decanoyl-ACP + H+ + NADPH ⇌ 12-methyl-3-hydroxy-tetra-decanoyl-ACP + NADP+ in the cytosol. 12-methyl-3-oxo-tetra-decanoyl-ACPNADP+ oxidoreductase (EC 1.1.1.100), encoded by ERR1022461.contigs.RAST.CDS.1315 or ERR1022461.contigs.RAST.CDS.1324 or ERR1022461.contigs.RAST.CDS.787.
- 11-methyl-dodecanoyl-ACP + H+ + Malonyl-[acyl-carrier protein] → 13-methyl-3-oxo-tetra-decanoyl-ACP + acyl carrier protein + CO2 in the cytosol. 11-methyl-dodecanoyl-ACPmalonyl-[acyl-carrier-protein] C-acyltransferase (decarboxylating) (EC 2.3.1.41), encoded by (ERR1022461.contigs.RAST.CDS.359 or ERR1022461.contigs.RAST.CDS.1323 or ERR1022461.contigs.RAST.CDS.1322) and ERR1022461.contigs.RAST.CDS.1644.
- 13-methyl-3-oxo-tetra-decanoyl-ACP + H+ + NADPH ⇌ 13-methyl-3-hydroxy-tetra-decanoyl-ACP + NADP+ in the cytosol. 13-methyl-3-oxo-tetra-decanoyl-ACPNADP+ oxidoreductase (EC 1.1.1.100), encoded by ERR1022461.contigs.RAST.CDS.1324 or ERR1022461.contigs.RAST.CDS.787 or ERR1022461.contigs.RAST.CDS.1315.
- 12-methyl-tridecanoyl-ACP + H+ + Malonyl-[acyl-carrier protein] → 14-methyl-3-oxo-pentadecanoyl-ACP + acyl carrier protein + CO2 in the cytosol. 12-methyl-tridecanoyl-ACPmalonyl-[acyl-carrier-protein] C-acyltransferase (decarboxylating) (EC 2.3.1.41), encoded by (ERR1022461.contigs.RAST.CDS.359 or ERR1022461.contigs.RAST.CDS.1322 or ERR1022461.contigs.RAST.CDS.1323) and ERR1022461.contigs.RAST.CDS.1644.
- 14-methyl-3-oxo-pentadecanoyl-ACP + H+ + NADPH ⇌ 14-methyl-3-hydroxy-pentadecanoyl-ACP + NADP+ in the cytosol. 14-methyl-3-oxo-pentadecanoyl-ACPNADP+ oxidoreductase (EC 1.1.1.100), encoded by ERR1022461.contigs.RAST.CDS.787 or ERR1022461.contigs.RAST.CDS.1324 or ERR1022461.contigs.RAST.CDS.1315.
- 12-methyl-tetra-decanoyl-ACP + H+ + Malonyl-[acyl-carrier protein] → 14-methyl-3-oxo-hexa-decanoyl-ACP + acyl carrier protein + CO2 in the cytosol. 12-methyl-tetra-decanoyl-ACPmalonyl-[acyl-carrier-protein] C-acyltransferase (decarboxylating) (EC 2.3.1.41), encoded by ERR1022461.contigs.RAST.CDS.1644 and (ERR1022461.contigs.RAST.CDS.1322 or ERR1022461.contigs.RAST.CDS.1323 or ERR1022461.contigs.RAST.CDS.359).
- 14-methyl-3-oxo-hexa-decanoyl-ACP + H+ + NADPH ⇌ 14-methyl-3-hydroxy-hexa-decanoyl-ACP + NADP+ in the cytosol. 14-methyl-3-oxo-hexa-decanoyl-ACPNADP+ oxidoreductase (EC 1.1.1.100), encoded by ERR1022461.contigs.RAST.CDS.1324 or ERR1022461.contigs.RAST.CDS.787 or ERR1022461.contigs.RAST.CDS.1315.
- 13-methyl-tetra-decanoyl-ACP + H+ + Malonyl-[acyl-carrier protein] → 15-methyl-3-oxo-hexa-decanoyl-ACP + acyl carrier protein + CO2 in the cytosol. 13-methyl-tetra-decanoyl-ACPmalonyl-[acyl-carrier-protein] C-acyltransferase (decarboxylating) (EC 2.3.1.41), encoded by ERR1022461.contigs.RAST.CDS.1644 and (ERR1022461.contigs.RAST.CDS.1322 or ERR1022461.contigs.RAST.CDS.1323 or ERR1022461.contigs.RAST.CDS.359).
- 15-methyl-3-oxo-hexa-decanoyl-ACP + H+ + NADPH ⇌ 15-methyl-3-hydroxy-hexa-decanoyl-ACP + NADP+ in the cytosol. 15-methyl-3-oxo-hexa-decanoyl-ACPNADP+ oxidoreductase (EC 1.1.1.100), encoded by ERR1022461.contigs.RAST.CDS.1315 or ERR1022461.contigs.RAST.CDS.1324 or ERR1022461.contigs.RAST.CDS.787.
- H+ + Malonyl-[acyl-carrier protein] + Myristoyl-ACP (n-C14:0ACP) → 3-Oxohexadecanoyl-[acyl-carrier protein] + acyl carrier protein + CO2 in the cytosol. 3-oxoacyl-[acyl-carrier-protein] synthase (n-C16:0) (EC 2.3.1.41), encoded by (ERR1022461.contigs.RAST.CDS.1644 and (ERR1022461.contigs.RAST.CDS.1323 or ERR1022461.contigs.RAST.CDS.1322 or ERR1022461.contigs.RAST.CDS.359)) or ERR1022461.contigs.RAST.CDS.1316.
- 3-Oxohexadecanoyl-[acyl-carrier protein] + H+ + NADPH ⇌ R-3-hydroxypalmitoyl-[acyl-carrier protein] + NADP+ in the cytosol. 3-oxoacyl-[acyl-carrier-protein] reductase (n-C16:0) (EC 1.1.1.100), encoded by ERR1022461.contigs.RAST.CDS.1315 or ERR1022461.contigs.RAST.CDS.787 or ERR1022461.contigs.RAST.CDS.1324.
- H+ + Malonyl-[acyl-carrier protein] + Palmitoyl-ACP (n-C16:0ACP) → 3-Oxooctadecanoyl-[acyl-carrier protein] + acyl carrier protein + CO2 in the cytosol. 3-oxoacyl-[acyl-carrier-protein] synthase (n-C18:0) (EC 2.3.1.41), encoded by (ERR1022461.contigs.RAST.CDS.359 or ERR1022461.contigs.RAST.CDS.1322 or ERR1022461.contigs.RAST.CDS.1323) and ERR1022461.contigs.RAST.CDS.1644.
- 3-Oxooctadecanoyl-[acyl-carrier protein] + H+ + NADPH ⇌ (R)-3-Hydroxyoctadecanoyl-[acyl-carrier protein] + NADP+ in the cytosol. 3-oxoacyl-[acyl-carrier-protein] reductase (n-C18:0) (EC 1.1.1.100), encoded by ERR1022461.contigs.RAST.CDS.1315 or ERR1022461.contigs.RAST.CDS.787 or ERR1022461.contigs.RAST.CDS.1324.
- 2-methylpropionyl-ACP,isobutyryl-ACP + H+ + Malonyl-[acyl-carrier protein] → 4-methyl-3-oxo-pentanoyl-ACP + acyl carrier protein + CO2 in the cytosol. 2-methylpropionyl-ACPmalonyl-[acyl-carrier-protein] C-acyltransferase (decarboxylating) (EC 2.3.1.41), encoded by (ERR1022461.contigs.RAST.CDS.1323 or ERR1022461.contigs.RAST.CDS.1322 or ERR1022461.contigs.RAST.CDS.359) and ERR1022461.contigs.RAST.CDS.1644.
- 4-methyl-3-oxo-pentanoyl-ACP + H+ + NADPH ⇌ 4-methyl-3-hydroxy-pentanoyl-ACP + NADP+ in the cytosol. 4-methyl-3-oxo-pentanoyl-ACPNADP+ oxidoreductase (EC 1.1.1.100), encoded by ERR1022461.contigs.RAST.CDS.1324 or ERR1022461.contigs.RAST.CDS.787 or ERR1022461.contigs.RAST.CDS.1315.
- 3-methylbutanoyl-ACP,isovaleryl-ACP + H+ + Malonyl-[acyl-carrier protein] → 5-methyl-3-oxo-hexanoyl-ACP + acyl carrier protein + CO2 in the cytosol. 3-methylbutanoyl-ACPmalonyl-[acyl-carrier-protein] C-acyltransferase (decarboxylating) (EC 2.3.1.41), encoded by ERR1022461.contigs.RAST.CDS.1644 and (ERR1022461.contigs.RAST.CDS.359 or ERR1022461.contigs.RAST.CDS.1323 or ERR1022461.contigs.RAST.CDS.1322).
- 5-methyl-3-oxo-hexanoyl-ACP + H+ + NADPH ⇌ 5-methyl-3-hydroxy-hexanoyl-ACP + NADP+ in the cytosol. 5-methyl-3-oxo-hexanoyl-ACPNADP+ oxidoreductase (EC 1.1.1.100), encoded by ERR1022461.contigs.RAST.CDS.1315 or ERR1022461.contigs.RAST.CDS.787 or ERR1022461.contigs.RAST.CDS.1324.
- 2-methylbutanoyl-ACP,2-methylbutyryl-ACP + H+ + Malonyl-[acyl-carrier protein] → 4-methyl-3-oxo-hexanoyl-ACP + acyl carrier protein + CO2 in the cytosol. 4-methyl-3-oxo-hexanoyl-ACPmalonyl-[acyl-carrier-protein] C-acyltransferase (decarboxylating) (EC 2.3.1.41), encoded by ERR1022461.contigs.RAST.CDS.1644 and (ERR1022461.contigs.RAST.CDS.359 or ERR1022461.contigs.RAST.CDS.1323 or ERR1022461.contigs.RAST.CDS.1322).
- 4-methyl-3-oxo-hexanoyl-ACP + H+ + NADPH ⇌ 4-methyl-3-hydroxy-hexanoyl-ACP + NADP+ in the cytosol. 4-methyl-3-oxo-hexanoyl-ACPNADP+ oxidoreductase (EC 1.1.1.100), encoded by ERR1022461.contigs.RAST.CDS.1315 or ERR1022461.contigs.RAST.CDS.1324 or ERR1022461.contigs.RAST.CDS.787.
- 4-methyl-pentanoyl-ACP + H+ + Malonyl-[acyl-carrier protein] → 6-methyl-3-oxo-heptanoyl-ACP + acyl carrier protein + CO2 in the cytosol. 4-methyl-pentanoyl-ACPmalonyl-[acyl-carrier-protein] C-acyltransferase (decarboxylating) (EC 2.3.1.41), encoded by ERR1022461.contigs.RAST.CDS.1644 and (ERR1022461.contigs.RAST.CDS.359 or ERR1022461.contigs.RAST.CDS.1322 or ERR1022461.contigs.RAST.CDS.1323).
- 6-methyl-3-oxo-heptanoyl-ACP + H+ + NADPH ⇌ 6-methyl-3-hydroxy-heptanoyl-ACP + NADP+ in the cytosol. 6-methyl-3-oxo-heptanoyl-ACPNADP+ oxidoreductase (EC 1.1.1.100), encoded by ERR1022461.contigs.RAST.CDS.1315 or ERR1022461.contigs.RAST.CDS.787 or ERR1022461.contigs.RAST.CDS.1324.
- 4-methyl-hexanoyl-ACP + H+ + Malonyl-[acyl-carrier protein] → 6-methyl-3-oxo-octanoyl-ACP + acyl carrier protein + CO2 in the cytosol. 4-methyl-hexanoyl-ACPmalonyl-[acyl-carrier-protein] C-acyltransferase (decarboxylating) (EC 2.3.1.41), encoded by ERR1022461.contigs.RAST.CDS.1644 and (ERR1022461.contigs.RAST.CDS.359 or ERR1022461.contigs.RAST.CDS.1323 or ERR1022461.contigs.RAST.CDS.1322).
- 6-methyl-3-oxo-octanoyl-ACP + H+ + NADPH ⇌ 6-methyl-3-hydroxy-octanoyl-ACP + NADP+ in the cytosol. 6-methyl-3-oxo-octanoyl-ACPNADP+ oxidoreductase (EC 1.1.1.100), encoded by ERR1022461.contigs.RAST.CDS.1315 or ERR1022461.contigs.RAST.CDS.1324 or ERR1022461.contigs.RAST.CDS.787.
- 5-methyl-hexanoyl-ACP + H+ + Malonyl-[acyl-carrier protein] → 7-methyl-3-oxo-octanoyl-ACP + acyl carrier protein + CO2 in the cytosol. 5-methyl-hexanoyl-ACPmalonyl-[acyl-carrier-protein] C-acyltransferase (decarboxylating) (EC 2.3.1.41), encoded by (ERR1022461.contigs.RAST.CDS.1323 or ERR1022461.contigs.RAST.CDS.1322 or ERR1022461.contigs.RAST.CDS.359) and ERR1022461.contigs.RAST.CDS.1644.
- 7-methyl-3-oxo-octanoyl-ACP + H+ + NADPH ⇌ 7-methyl-3-hydroxy-octanoyl-ACP + NADP+ in the cytosol. 7-methyl-3-oxo-octanoyl-ACPNADP+ oxidoreductase (EC 1.1.1.100), encoded by ERR1022461.contigs.RAST.CDS.787 or ERR1022461.contigs.RAST.CDS.1324 or ERR1022461.contigs.RAST.CDS.1315.
- Butyryl-ACP (n-C4:0ACP) + H+ + Malonyl-[acyl-carrier protein] → 3-Oxohexanoyl-[acyl-carrier protein] + acyl carrier protein + CO2 in the cytosol. 3-oxoacyl-[acyl-carrier-protein] synthase (n-C6:0) (EC 2.3.1.41), encoded by (ERR1022461.contigs.RAST.CDS.1644 and (ERR1022461.contigs.RAST.CDS.1322 or ERR1022461.contigs.RAST.CDS.1323 or ERR1022461.contigs.RAST.CDS.359)) or ERR1022461.contigs.RAST.CDS.1316.
- 3-Oxohexanoyl-[acyl-carrier protein] + H+ + NADPH ⇌ (R)-3-Hydroxyhexanoyl-[acyl-carrier protein] + NADP+ in the cytosol. 3-oxoacyl-[acyl-carrier-protein] reductase (n-C6:0) (EC 1.1.1.100), encoded by ERR1022461.contigs.RAST.CDS.1315 or ERR1022461.contigs.RAST.CDS.1324 or ERR1022461.contigs.RAST.CDS.787.
- 6-methyl-heptanoyl-ACP + H+ + Malonyl-[acyl-carrier protein] → 8-methyl-3-oxo-nonanoyl-ACP + acyl carrier protein + CO2 in the cytosol. 6-methyl-heptanoyl-ACPmalonyl-[acyl-carrier-protein] C-acyltransferase (decarboxylating) (EC 2.3.1.41), encoded by (ERR1022461.contigs.RAST.CDS.359 or ERR1022461.contigs.RAST.CDS.1322 or ERR1022461.contigs.RAST.CDS.1323) and ERR1022461.contigs.RAST.CDS.1644.
- 8-methyl-3-oxo-nonanoyl-ACP + H+ + NADPH ⇌ 8-methyl-3-hydroxy-nonanoyl-ACP + NADP+ in the cytosol. 8-methyl-3-oxo-nonanoyl-ACPNADP+ oxidoreductase (EC 1.1.1.100), encoded by ERR1022461.contigs.RAST.CDS.1315 or ERR1022461.contigs.RAST.CDS.1324 or ERR1022461.contigs.RAST.CDS.787.
- 6-methyl-octanoyl-ACP + H+ + Malonyl-[acyl-carrier protein] → 8-methyl-3-oxo-decanoyl-ACP + acyl carrier protein + CO2 in the cytosol. 6-methyl-octanoyl-ACPmalonyl-[acyl-carrier-protein] C-acyltransferase (decarboxylating) (EC 2.3.1.41), encoded by (ERR1022461.contigs.RAST.CDS.1322 or ERR1022461.contigs.RAST.CDS.1323 or ERR1022461.contigs.RAST.CDS.359) and ERR1022461.contigs.RAST.CDS.1644.
- 8-methyl-3-oxo-decanoyl-ACP + H+ + NADPH ⇌ 8-methyl-3-hydroxy-decanoyl-ACP + NADP+ in the cytosol. 8-methyl-3-oxo-decanoyl-ACPNADP+ oxidoreductase (EC 1.1.1.100), encoded by ERR1022461.contigs.RAST.CDS.1315 or ERR1022461.contigs.RAST.CDS.787 or ERR1022461.contigs.RAST.CDS.1324.
- 7-methyl-octanoyl-ACP + H+ + Malonyl-[acyl-carrier protein] → 9-methyl-3-oxo-decanoyl-ACP + acyl carrier protein + CO2 in the cytosol. 7-methyl-octanoyl-ACPmalonyl-[acyl-carrier-protein] C-acyltransferase (decarboxylating) (EC 2.3.1.41), encoded by (ERR1022461.contigs.RAST.CDS.359 or ERR1022461.contigs.RAST.CDS.1322 or ERR1022461.contigs.RAST.CDS.1323) and ERR1022461.contigs.RAST.CDS.1644.
- 9-methyl-3-oxo-decanoyl-ACP + H+ + NADPH ⇌ 9-methyl-3-hydroxy-decanoyl-ACP + NADP+ in the cytosol. 9-methyl-3-oxo-decanoyl-ACPNADP+ oxidoreductase (EC 1.1.1.100), encoded by ERR1022461.contigs.RAST.CDS.787 or ERR1022461.contigs.RAST.CDS.1324 or ERR1022461.contigs.RAST.CDS.1315.
- H+ + Hexanoyl-ACP (n-C6:0ACP) + Malonyl-[acyl-carrier protein] → 3-Oxooctanoyl-[acyl-carrier protein] + acyl carrier protein + CO2 in the cytosol. 3-oxoacyl-[acyl-carrier-protein] synthase (n-C8:0) (EC 2.3.1.41), encoded by (ERR1022461.contigs.RAST.CDS.1644 and (ERR1022461.contigs.RAST.CDS.1322 or ERR1022461.contigs.RAST.CDS.1323 or ERR1022461.contigs.RAST.CDS.359)) or ERR1022461.contigs.RAST.CDS.1316.
- 3-Oxooctanoyl-[acyl-carrier protein] + H+ + NADPH ⇌ (R)-3-Hydroxyoctanoyl-[acyl-carrier protein] + NADP+ in the cytosol. 3-oxoacyl-[acyl-carrier-protein] reductase (n-C8:0) (EC 1.1.1.100), encoded by ERR1022461.contigs.RAST.CDS.1324 or ERR1022461.contigs.RAST.CDS.787 or ERR1022461.contigs.RAST.CDS.1315.
- 8-methyl-decanoyl-ACP + H+ + Malonyl-[acyl-carrier protein] → 10-methyl-3-oxo-dodecanoyl-ACP + acyl carrier protein + CO2 in the cytosol. 8-methyl-decanoyl-ACPmalonyl-[acyl-carrier-protein] C-acyltransferase (decarboxylating) (EC 2.3.1.41), encoded by ERR1022461.contigs.RAST.CDS.1644 and (ERR1022461.contigs.RAST.CDS.1322 or ERR1022461.contigs.RAST.CDS.1323 or ERR1022461.contigs.RAST.CDS.359).
- 10-methyl-3-oxo-dodecanoyl-ACP + H+ + NADPH ⇌ 10-methyl-3-hydroxy-dodecanoyl-ACP + NADP+ in the cytosol. 10-methyl-3-oxo-dodecanoyl-ACPNADP+ oxidoreductase (EC 1.1.1.100), encoded by ERR1022461.contigs.RAST.CDS.787 or ERR1022461.contigs.RAST.CDS.1324 or ERR1022461.contigs.RAST.CDS.1315.
- 8-methyl-nonanoyl-ACP + H+ + Malonyl-[acyl-carrier protein] → 10-methyl-3-oxo-undecanoyl-ACP + acyl carrier protein + CO2 in the cytosol. 8-methyl-nonanoyl-ACPmalonyl-[acyl-carrier-protein] C-acyltransferase (decarboxylating) (EC 2.3.1.41), encoded by (ERR1022461.contigs.RAST.CDS.1323 or ERR1022461.contigs.RAST.CDS.1322 or ERR1022461.contigs.RAST.CDS.359) and ERR1022461.contigs.RAST.CDS.1644.
- 10-methyl-3-oxo-undecanoyl-ACP + H+ + NADPH ⇌ 10-methyl-3-hydroxy-undecanoyl-ACP + NADP+ in the cytosol. 10-methyl-3-oxo-undecanoyl-ACPNADP+ oxidoreductase (EC 1.1.1.100), encoded by ERR1022461.contigs.RAST.CDS.1324 or ERR1022461.contigs.RAST.CDS.787 or ERR1022461.contigs.RAST.CDS.1315.
- 9-methyl-decanoyl-ACP + H+ + Malonyl-[acyl-carrier protein] → 11-methyl-3-oxo-dodecanoyl-ACP + acyl carrier protein + CO2 in the cytosol. 9-methyl-decanoyl-ACPmalonyl-[acyl-carrier-protein] C-acyltransferase (decarboxylating) (EC 2.3.1.41), encoded by ERR1022461.contigs.RAST.CDS.1644 and (ERR1022461.contigs.RAST.CDS.359 or ERR1022461.contigs.RAST.CDS.1323 or ERR1022461.contigs.RAST.CDS.1322).
- 11-methyl-3-oxo-dodecanoyl-ACP + H+ + NADPH ⇌ 11-methyl-3-hydroxy-dodecanoyl-ACP + NADP+ in the cytosol. 11-methyl-3-oxo-dodecanoyl-ACPNADP+ oxidoreductase (EC 1.1.1.100), encoded by ERR1022461.contigs.RAST.CDS.1315 or ERR1022461.contigs.RAST.CDS.1324 or ERR1022461.contigs.RAST.CDS.787.
- Acetyl-ACP + H+ + Malonyl-[acyl-carrier protein] → acyl carrier protein + Acetoacetyl-ACP + CO2 in the cytosol. beta-ketoacyl-ACP synthase (EC 2.3.1.41), encoded by (ERR1022461.contigs.RAST.CDS.1644 and (ERR1022461.contigs.RAST.CDS.1322 or ERR1022461.contigs.RAST.CDS.1323 or ERR1022461.contigs.RAST.CDS.359)) or ERR1022461.contigs.RAST.CDS.1316.
- Acetoacetyl-ACP + H+ + NADPH ⇌ (3R)-3-Hydroxyacyl-[acyl-carrier protein] + NADP+ in the cytosol. 3-oxoacyl-[acyl-carrier-protein] reductase (n-C4:0) (EC 1.1.1.100), encoded by ERR1022461.contigs.RAST.CDS.1315 or ERR1022461.contigs.RAST.CDS.787 or ERR1022461.contigs.RAST.CDS.1324.
- 10-methyl-trans-undec-2-enoyl-ACP + H+ + NADH → 10-methyl-undecanoyl-ACP + NAD+ in the cytosol. 10-methyl-trans-undec-2-enoyl-ACPNAD+ oxidoreductase (A-specific) (EC 1.3.1.9), encoded by ERR1022461.contigs.RAST.CDS.2762.
- 10-methyl-trans-dodec-2-enoyl-ACP + H+ + NADH → 10-methyl-dodecanoyl-ACP + NAD+ in the cytosol. 10-methyl-trans-dodec-2-enoyl-ACPNAD+ oxidoreductase (A-specific) (EC 1.3.1.9), encoded by ERR1022461.contigs.RAST.CDS.2762.
- 11-methyl-trans-dodec-2-enoyl-ACP + H+ + NADH → 11-methyl-dodecanoyl-ACP + NAD+ in the cytosol. 11-methyl-trans-dodec-2-enoyl-ACPNAD+ oxidoreductase (A-specific) (EC 1.3.1.9), encoded by ERR1022461.contigs.RAST.CDS.2762.
- H+ + NADH + trans-Dodec-2-enoyl-[acyl-carrier protein] → Dodecanoyl-ACP (n-C12:0ACP) + NAD+ in the cytosol. enoyl-[acyl-carrier-protein] reductase (NADH) (n-C12:0) (EC 1.3.1.9), encoded by ERR1022461.contigs.RAST.CDS.2762.
- 12-methyl-trans-tridec-2-enoyl-ACP + H+ + NADH → 12-methyl-tridecanoyl-ACP + NAD+ in the cytosol. 12-methyl-trans-tridec-2-enoyl-ACPNAD+ oxidoreductase (A-specific) (EC 1.3.1.9), encoded by ERR1022461.contigs.RAST.CDS.2762.
- 12-methyl-trans-tetra-dec-2-enoyl-ACP + H+ + NADH → 12-methyl-tetra-decanoyl-ACP + NAD+ in the cytosol. 12-methyl-trans-tetra-dec-2-enoyl-ACPNAD+ oxidoreductase (A-specific) (EC 1.3.1.9), encoded by ERR1022461.contigs.RAST.CDS.2762.
- 13-methyl-trans-tetra-dec-2-enoyl-ACP + H+ + NADH → 13-methyl-tetra-decanoyl-ACP + NAD+ in the cytosol. 13-methyl-trans-tetra-dec-2-enoyl-ACPNAD+ oxidoreductase (A-specific) (EC 1.3.1.9), encoded by ERR1022461.contigs.RAST.CDS.2762.
- H+ + NADH + trans-Tetradec-2-enoyl-[acyl-carrier protein] → Myristoyl-ACP (n-C14:0ACP) + NAD+ in the cytosol. enoyl-[acyl-carrier-protein] reductase (NADH) (n-C14:0) (EC 1.3.1.9), encoded by ERR1022461.contigs.RAST.CDS.2762.
- 14-methyl-trans-pentadec-2-enoyl-ACP + H+ + NADH → 14-methyl-pentadecanoyl-ACP + NAD+ in the cytosol. 14-methyl-trans-pentadec-2-enoyl-ACPNAD+ oxidoreductase (A-specific) (EC 1.3.1.9), encoded by ERR1022461.contigs.RAST.CDS.2762.
- 14-methyl-trans-hexa-dec-2-enoyl-ACP + H+ + NADH → 14-methyl-hexa-decanoyl-ACP + NAD+ in the cytosol. 14-methyl-trans-hexa-dec-2-enoyl-ACPNAD+ oxidoreductase (A-specific) (EC 1.3.1.9), encoded by ERR1022461.contigs.RAST.CDS.2762.
- 15-methyl-trans-hexa-dec-2-enoyl-ACP + H+ + NADH → 15-methyl-hexa-decanoyl-ACP + NAD+ in the cytosol. 15-methyl-trans-hexa-dec-2-enoyl-ACPNAD+ oxidoreductase (A-specific) (EC 1.3.1.9), encoded by ERR1022461.contigs.RAST.CDS.2762.
- H+ + NADH + trans-Hexadec-2-enoyl-[acyl-carrier protein] → NAD+ + Palmitoyl-ACP (n-C16:0ACP) in the cytosol. enoyl-[acyl-carrier-protein] reductase (NADH) (n-C16:0) (EC 1.3.1.9), encoded by ERR1022461.contigs.RAST.CDS.2762.
- H+ + NADH + trans-octadec-2-enoyl-[acyl-carrier protein] → NAD+ + Octadecanoyl-ACP (n-C18:0ACP) in the cytosol. enoyl-[acyl-carrier-protein] reductase (NADH) (n-C18:0) (EC 1.3.1.9), encoded by ERR1022461.contigs.RAST.CDS.2762.
- But-2-enoyl-[acyl-carrier protein] + H+ + NADH → Butyryl-ACP (n-C4:0ACP) + NAD+ in the cytosol. enoyl-[acyl-carrier-protein] reductase (NADH) (n-C4:0) (EC 1.3.1.9), encoded by ERR1022461.contigs.RAST.CDS.2762.
- 4-methyl-trans-pent-2-enoyl-ACP + H+ + NADH → 4-methyl-pentanoyl-ACP + NAD+ in the cytosol. 4-methyl-trans-pent-2-enoyl-ACPNAD+ oxidoreductase (A-specific) (EC 1.3.1.9), encoded by ERR1022461.contigs.RAST.CDS.2762.
- 4-methyl-trans-hex-2-enoyl-ACP + H+ + NADH → 4-methyl-hexanoyl-ACP + NAD+ in the cytosol. 4-methyl-trans-hex-2-enoyl-ACPNAD+ oxidoreductase (A-specific) (EC 1.3.1.9), encoded by ERR1022461.contigs.RAST.CDS.2762.
- 5-methyl-trans-hex-2-enoyl-ACP + H+ + NADH → 5-methyl-hexanoyl-ACP + NAD+ in the cytosol. 5-methyl-trans-hex-2-enoyl-ACPNAD+ oxidoreductase (A-specific) (EC 1.3.1.9), encoded by ERR1022461.contigs.RAST.CDS.2762.
- H+ + NADH + trans-Hex-2-enoyl-[acyl-carrier protein] → Hexanoyl-ACP (n-C6:0ACP) + NAD+ in the cytosol. enoyl-[acyl-carrier-protein] reductase (NADH) (n-C6:0) (EC 1.3.1.9), encoded by ERR1022461.contigs.RAST.CDS.2762.
- 6-methyl-trans-hept-2-enoyl-ACP + H+ + NADH → 6-methyl-heptanoyl-ACP + NAD+ in the cytosol. 6-methyl-trans-hept-2-enoyl-ACPNAD+ oxidoreductase (A-specific) (EC 1.3.1.9), encoded by ERR1022461.contigs.RAST.CDS.2762.
- 6-methyl-trans-oct-2-enoyl-ACP + H+ + NADH → 6-methyl-octanoyl-ACP + NAD+ in the cytosol. 6-methyl-trans-oct-2-enoyl-ACPNAD+ oxidoreductase (A-specific) (EC 1.3.1.9), encoded by ERR1022461.contigs.RAST.CDS.2762.
- 7-methyl-trans-oct-2-enoyl-ACP + H+ + NADH → 7-methyl-octanoyl-ACP + NAD+ in the cytosol. 7-methyl-trans-oct-2-enoyl-ACPNAD+ oxidoreductase (A-specific) (EC 1.3.1.9), encoded by ERR1022461.contigs.RAST.CDS.2762.
- H+ + NADH + trans-Oct-2-enoyl-[acyl-carrier protein] → NAD+ + Octanoyl-ACP (n-C8:0ACP) in the cytosol. enoyl-[acyl-carrier-protein] reductase (NADH) (n-C8:0) (EC 1.3.1.9), encoded by ERR1022461.contigs.RAST.CDS.2762.
- 8-methyl-trans-dec-2-enoyl-ACP + H+ + NADH → 8-methyl-decanoyl-ACP + NAD+ in the cytosol. 8-methyl-trans-dec-2-enoyl-ACPNAD+ oxidoreductase (A-specific) (EC 1.3.1.9), encoded by ERR1022461.contigs.RAST.CDS.2762.
- 8-methyl-trans-non-2-enoyl-ACP + H+ + NADH → 8-methyl-nonanoyl-ACP + NAD+ in the cytosol. 8-methyl-trans-non-2-enoyl-ACPNAD+ oxidoreductase (A-specific) (EC 1.3.1.9), encoded by ERR1022461.contigs.RAST.CDS.2762.
- 9-methyl-trans-dec-2-enoyl-ACP + H+ + NADH → 9-methyl-decanoyl-ACP + NAD+ in the cytosol. 9-methyl-trans-dec-2-enoyl-ACPNAD+ oxidoreductase (A-specific) (EC 1.3.1.9), encoded by ERR1022461.contigs.RAST.CDS.2762.
- ATP + CoA + tetradecanoate (n-C14:0) → AMP + Diphosphate + Tetradecanoyl-CoA (n-C14:0CoA) in the cytosol. Fatty-Acid- Coenzyme A Ligase (Tetradecanoate) (EC 6.2.1.3), encoded by ERR1022461.contigs.RAST.CDS.679 or ERR1022461.contigs.RAST.CDS.870 or ERR1022461.contigs.RAST.CDS.2365.
- ATP + CoA + Hexadecanoate (n-C16:0) → AMP + Palmitoyl-CoA (n-C16:0CoA) + Diphosphate in the cytosol. C160 Fatty Acid Activation (EC 6.2.1.3), encoded by ERR1022461.contigs.RAST.CDS.870 or ERR1022461.contigs.RAST.CDS.2365 or ERR1022461.contigs.RAST.CDS.679.
- ATP + CoA + Hexadecenoate (n-C16:1) ⇌ AMP + Hexadecenoyl-CoA (n-C16:1CoA) + Diphosphate in the cytosol. Fatty-Acid- Coenzyme A Ligase (Hexadecenoate), encoded by ERR1022461.contigs.RAST.CDS.679 or ERR1022461.contigs.RAST.CDS.870 or ERR1022461.contigs.RAST.CDS.2365.
- ATP + CoA + octadecanoate (n-C18:0) → AMP + Diphosphate + Stearoyl-CoA (n-C18:0CoA) in the cytosol. C180 Fatty Acid Activation (EC 6.2.1.3), encoded by ERR1022461.contigs.RAST.CDS.870 or ERR1022461.contigs.RAST.CDS.2365 or ERR1022461.contigs.RAST.CDS.679.
- ATP + CoA + octadecenoate (n-C18:1) → AMP + Octadecenoyl-CoA (n-C18:1CoA) + Diphosphate in the cytosol. C181 Fatty Acid Activation (EC 6.2.1.3), encoded by ERR1022461.contigs.RAST.CDS.679 or ERR1022461.contigs.RAST.CDS.870 or ERR1022461.contigs.RAST.CDS.2365.
- ATP + CoA + Fatty acid (Anteiso-C15:0) ⇌ fa4coa,Anteiso-C15:0 CoA Anteisopentadecanoyl-CoA + AMP + Diphosphate in the cytosol. fatty-acid--CoA ligase (ANTEISO15) (EC 6.2.1.3), encoded by ERR1022461.contigs.RAST.CDS.679 or ERR1022461.contigs.RAST.CDS.2365 or ERR1022461.contigs.RAST.CDS.870.
- ATP + CoA + Fatty acid (Iso-C14:0) ⇌ AMP + fa1coa,Iso-C14:0 CoA Isotetradecanoyl-CoA + Diphosphate in the cytosol. fatty-acid--CoA ligase (ISO14) (EC 6.2.1.3), encoded by ERR1022461.contigs.RAST.CDS.870 or ERR1022461.contigs.RAST.CDS.2365 or ERR1022461.contigs.RAST.CDS.679.
- ATP + CoA + Fatty acid (Iso-C15:0) ⇌ AMP + fa3coa,Iso-C15:0 CoA Isopentadecanoyl-CoA + Diphosphate in the cytosol. fatty-acid--CoA ligase (ISO15) (EC 6.2.1.3), encoded by ERR1022461.contigs.RAST.CDS.2365 or ERR1022461.contigs.RAST.CDS.870 or ERR1022461.contigs.RAST.CDS.679.
- ATP + CoA + Fatty acid (iso-C16:0) ⇌ AMP + fa6coa,Iso-C16:0 CoA Isohexadecanoyl-CoA + Diphosphate in the cytosol. fatty-acid--CoA ligase (ISO16) (EC 6.2.1.3), encoded by ERR1022461.contigs.RAST.CDS.679 or ERR1022461.contigs.RAST.CDS.2365 or ERR1022461.contigs.RAST.CDS.870.
- 17 H+ + Isovaleryl-CoA + 6 Malonyl-CoA + 12 NADPH → 6 CO2 + 7 CoA + Fatty acid (Iso-C17:0) + 5 H2O + 12 NADP+ in the cytosol. b-ketoacyl synthetase (Iso-C17:0) (EC 2.3.1.41), no gene assigned.
- ATP + CoA + Fatty acid (Iso-C17:0) ⇌ AMP + fa11coa, Iso-C17:0 CoA Isoheptadecanoyl-CoA + Diphosphate in the cytosol. fatty-acid--CoA ligase (ISO17) (EC 6.2.1.3), encoded by ERR1022461.contigs.RAST.CDS.870 or ERR1022461.contigs.RAST.CDS.2365 or ERR1022461.contigs.RAST.CDS.679.
- 2-methylbutanoyl-CoA(4-) + 17 H+ + 6 Malonyl-CoA + 12 NADPH → 6 CO2 + 7 CoA + Fatty acid (Anteiso-C17:0) + 5 H2O + 12 NADP+ in the cytosol. b-ketoacyl synthetase (Anteiso-C17:0) (EC 2.3.1.41), no gene assigned.
- ATP + CoA + Fatty acid (Anteiso-C17:0) ⇌ fa12coa,Anteiso-C17:0 CoA Anteisoheptadecanoyl-CoA + AMP + Diphosphate in the cytosol. fatty-acid--CoA ligase (ANTEISO17) (EC 6.2.1.3), encoded by ERR1022461.contigs.RAST.CDS.870 or ERR1022461.contigs.RAST.CDS.2365 or ERR1022461.contigs.RAST.CDS.679.